A KEGG organism pathway
Organism: Komagataeibacter rhaeticus (Prokaryotes > Bacteria > Alphaproteobacteria > Komagataeibacter)
Projected from a reference pathway through KEGG orthologs, so not all of it need apply to this organism.

[Interactions and regulation (reference wiring, genes placed by orthology)]
* Oxygen activates GWK63_15660 [ciaH].
* GWK63_06060 [cciR] represses expression of GWK63_06060 [cciR].
* GWK63_06060 [cciR] acts indirectly on GWK63_05630 [bapA].

[Genes]
* hfq (GWK63_03095): RNA chaperone Hfq [K03666]
* trpE (GWK63_09555): anthranilate synthase component I [K01657; EC 4.1.3.27]
* GWK63_09550: aminodeoxychorismate/anthranilate synthase component II [K01658; EC 4.1.3.27]
* GWK63_03305: 3-deoxy-7-phosphoheptulonate synthase class II [K01626; EC 2.5.1.54]
* trbB (GWK63_04635): P-type conjugative transfer ATPase TrbB [K20527; EC 7.4.2.8]
* tadA (GWK63_16255): Flp pilus assembly complex ATPase component TadA [K20527; EC 7.4.2.8]
* GWK63_04640: conjugal transfer protein TrbC [K20528]
* GWK63_16250: hypothetical protein [K20528]
* GWK63_04645: conjugal transfer protein [K20529]
* GWK63_04650: conjugal transfer protein TrbE [K20530; EC 7.4.2.8]
* trbJ (GWK63_04655): P-type conjugative transfer protein TrbJ [K20266]
* trbL (GWK63_04660): P-type conjugative transfer protein TrbL [K07344]
* GWK63_04665: conjugal transfer protein TrbF [K20531]
* trbG (GWK63_16300): P-type conjugative transfer protein TrbG [K20532]
* GWK63_04680: TrbI/VirB10 family protein [K20533]
* GWK63_16190: TrbI/VirB10 family protein [K20533]
* GWK63_16295: TrbI/VirB10 family protein [K20533]
* GWK63_08110: ABC transporter substrate-binding protein [K02055]
* GWK63_13405: ABC transporter substrate-binding protein [K02055]
* GWK63_14230: extracellular solute-binding protein [K02055]
* GWK63_08125: ABC transporter permease [K02053]
* GWK63_13400: ABC transporter permease subunit [K02053]
* GWK63_08120: ABC transporter permease [K02054]
* GWK63_08115: ABC transporter ATP-binding protein [K02052]
* GWK63_13410: ABC transporter ATP-binding protein [K02052]
* GWK63_14235: ABC transporter ATP-binding protein [K02052]
* GWK63_06060: LuxR family transcriptional regulator [K19731]
* GWK63_05630: DUF4347 domain-containing protein [K20276]
* GWK63_00160: transcriptional repressor [K09823]
* ribD (GWK63_14400): bifunctional diaminohydroxyphosphoribosylaminopyrimidine deaminase/5-amino-6-(5-phosphoribosylamino)uracil reductase RibD [K11752; EC 3.5.4.26, 1.1.1.193]
* GWK63_02445: efflux transporter outer membrane subunit [K18139]
* GWK63_09675: TolC family protein [K18139]
* GWK63_15660: GHKL domain-containing protein [K14982; EC 2.7.13.3]
* GWK63_14020: ABC transporter substrate-binding protein [K02035]
* GWK63_06725: ABC transporter permease [K02033]
* GWK63_06730: ABC transporter permease [K02034]
* GWK63_06720: ABC transporter ATP-binding protein [K02031]
* GWK63_06715: ABC transporter ATP-binding protein [K02032]
* yidC (GWK63_03605): membrane protein insertase YidC [K03217]
* secE (GWK63_13180): preprotein translocase subunit SecE [K03073]
* secG (GWK63_09575): preprotein translocase subunit SecG [K03075]
* secY (GWK63_11105): preprotein translocase subunit SecY [K03076]
* yajC (GWK63_03440): preprotein translocase subunit YajC [K03210]
* secA (GWK63_12760): preprotein translocase subunit SecA [K03070; EC 7.4.2.8]
* ftsY (GWK63_02935): signal recognition particle-docking protein FtsY [K03110]
* secB (GWK63_03835): protein-export chaperone SecB [K03071]
* ffh (GWK63_10520): signal recognition particle protein [K03106; EC 3.6.5.4]
* GWK63_05735: phospholipase C, phosphocholine-specific [K01114; EC 3.1.4.3]
* GWK63_11890: phospholipase C, phosphocholine-specific [K01114; EC 3.1.4.3]

Name of this pathway: Quorum sensing - Komagataeibacter rhaeticus
KEGG pathway kre02024
Class: Cellular Processes > Cellular community - prokaryotes
